# Ribosome - Thermotoga maritima MSB8
KEGG pathway tmi03010
Organism: Thermotoga maritima MSB8 (Prokaryotes > Bacteria > Thermotogota > Thermotoga)
Projected from a reference pathway through KEGG orthologs, so not all of it need apply to this organism.
Class: Genetic Information Processing > Translation

Genes:
THEMA_03905: 16S ribosomal RNA [K01977]
THEMA_03890: 23S ribosomal RNA [K01980]
THEMA_03885: 5S ribosomal RNA [K01985]
THEMA_07090: 30S ribosomal protein S1 [K02945]
THEMA_00840: 30S ribosomal protein S2 [K02967]
THEMA_06830: 30S ribosomal protein S3 [K02982]
THEMA_06935: 30S ribosomal protein S4 [K02986]
THEMA_06885: 30S ribosomal protein S5 [K02988]
THEMA_01650: 30S ribosomal protein S6 [K02990]
THEMA_06780: 30S ribosomal protein S7 [K02992]
THEMA_06870: 30S ribosomal protein S8 [K02994]
THEMA_07050: 30S ribosomal protein S9 [K02996]
THEMA_06795: 30S ribosomal protein S10 [K02946]
THEMA_06930: 30S ribosomal protein S11 [K02948]
THEMA_06775: 30S ribosomal protein S12 [K02950]
THEMA_06925: 30S ribosomal protein S13 [K02952]
rpsN (THEMA_06865): 30S ribosomal protein S14 [K02954]
THEMA_07620: 30S ribosomal protein S15 [K02956]
rpsP (THEMA_06450): 30S ribosomal protein S16 [K02959]
THEMA_06845: 30S ribosomal protein S17 [K02961]
THEMA_01640: 30S ribosomal protein S18 [K02963]
THEMA_06820: 30S ribosomal protein S19 [K02965]
THEMA_05960: 30S ribosomal protein S20 [K02968]
THEMA_02415: 50S ribosomal protein L1 [K02863]
rplB (THEMA_06815): 50S ribosomal protein L2 [K02886]
THEMA_06800: 50S ribosomal protein L3 [K02906]
THEMA_06805: 50S ribosomal protein L4 [K02926]
THEMA_06860: 50S ribosomal protein L5 [K02931]
THEMA_06875: 50S ribosomal protein L6 [K02933]
THEMA_00320: 50S ribosomal protein L9 [K02939]
THEMA_02410: 50S ribosomal protein L10 [K02864]
THEMA_02420: 50S ribosomal protein L11 [K02867]
rplL (THEMA_02405): 50S ribosomal protein L7/L12 [K02935]
THEMA_07045: 50S ribosomal protein L13 [K02871]
THEMA_06850: 50S ribosomal protein L14 [K02874]
THEMA_06895: 50S ribosomal protein L15 [K02876]
THEMA_06835: 50S ribosomal protein L16 [K02878]
THEMA_06945: 50S ribosomal protein L17 [K02879]
THEMA_06880: 50S ribosomal protein L18 [K02881]
rplS (THEMA_06425): 50S ribosomal protein L19 [K02884]
THEMA_06295: 50S ribosomal protein L20 [K02887]
THEMA_07025: 50S ribosomal protein L21 [K02888]
THEMA_06825: 50S ribosomal protein L22 [K02890]
THEMA_06810: 50S ribosomal protein L23 [K02892]
THEMA_06855: 50S ribosomal protein L24 [K02895]
THEMA_06110: 50S ribosomal protein L25 [K02897]
THEMA_07035: 50S ribosomal protein L27 [K02899]
THEMA_03450: 50S ribosomal protein L28 [K02902]
THEMA_06840: 50S ribosomal protein L29 [K02904]
THEMA_06890: 50S ribosomal protein L30 [K02907]
rpmE (THEMA_05820): 50S ribosomal protein L31 [K02909]
THEMA_04050: 50S ribosomal protein L32 [K02911]
rpmG (THEMA_02440): 50S ribosomal protein L33 [K02913]
rpmH (THEMA_06995): 50S ribosomal protein L34 [K02914]
THEMA_06300: 50S ribosomal protein L35 [K02916]
THEMA_06920: 50S ribosomal protein L36 [K02919]
